# Phosphonate and phosphinate metabolism - Cupriavidus metallidurans
KEGG pathway rme00440
Organism: Cupriavidus metallidurans (Prokaryotes > Bacteria > Betaproteobacteria > Cupriavidus)
The steps and any description are KEGG's general ones. This genome's genes are matched to them by orthology.
Class: Metabolism > Metabolism of other amino acids

Reactions:
- Phosphoenolpyruvate <=> 3-Phosphonopyruvate (R00661, EC 5.4.2.9). Catalysed by phosphoenolpyruvate phosphomutase: pepM (Rmet_1808).
- 3-Phosphonopyruvate => Phosphonoacetaldehyde. 3-Phosphonopyruvate <=> Phosphonoacetaldehyde + CO2 (R04053, EC 4.1.1.82). Catalysed by phosphonopyruvate decarboxylase: ppd (Rmet_1809).
- Methylphosphonate => alpha-D-Ribose 1-methylphosphonate 5-triphosphate. ATP + Methylphosphonate <=> alpha-D-Ribose 1-methylphosphonate 5-triphosphate + Adenine (R10185, EC 2.7.8.37). Catalysed by alpha-D-ribose 1-methylphosphonate 5-triphosphate synthase subunit PhnL: phnL (Rmet_0761); alpha-D-ribose 1-methylphosphonate 5-triphosphate synthase subunit PhnI: phnI (Rmet_0764); alpha-D-ribose 1-methylphosphonate 5-triphosphate synthase subunit PhnH: phnH (Rmet_0765); alpha-D-ribose 1-methylphosphonate 5-triphosphate synthase subunit PhnG: phnG (Rmet_0766).
- alpha-D-Ribose 1-methylphosphonate 5-triphosphate => alpha-D-Ribose 1-methylphosphonate 5-phosphate. alpha-D-Ribose 1-methylphosphonate 5-triphosphate + H2O <=> alpha-D-Ribose 1-methylphosphonate 5-phosphate + Diphosphate (R10186, EC 3.6.1.63). Catalysed by alpha-D-ribose 1-methylphosphonate 5-triphosphate diphosphatase: phnM (Rmet_0760), phnM (Rmet_0768).
- alpha-D-Ribose 1-methylphosphonate 5-phosphate => Methane + alpha-D-Ribose 1,2-cyclic phosphate 5-phosphate. alpha-D-Ribose 1-methylphosphonate 5-phosphate + S-Adenosyl-L-methionine + Reduced acceptor <=> alpha-D-Ribose 1,2-cyclic phosphate 5-phosphate + Methane + L-Methionine + 5'-Deoxyadenosine + Acceptor (R10204, EC 4.7.1.1). Catalysed by alpha-D-ribose 1-methylphosphonate 5-phosphate C-P lyase: phnJ (Rmet_0763).
- 2-Aminoethylphosphonate => Phosphonoacetaldehyde. 2-Aminoethylphosphonate + Pyruvate <=> Phosphonoacetaldehyde + L-Alanine (R04152, EC 2.6.1.37). Catalysed by 2-aminoethylphosphonate-pyruvate transaminase: phnW (Rmet_1810).
